EMBL GEMs Desulfopila aestuarii DSM 18488, a genome-scale metabolic model of Desulfopila aestuarii DSM 18488: subsystems with one or two reactions
The model file names no subsystems; reactions are grouped by the subsystem or pathway that their identifiers have in BiGG, VMH, KEGG or MetaCyc, so a group may be only a fragment of its pathway.

Benzoate degradation
- CoA + 3-Oxoadipyl-CoA -> Acetyl-CoA + Succinyl-CoA in the cytosol. 3-oxoadipyl-CoA thiolase (EC 2.3.1.174), encoded by WP_073614290.1.

Aminosugars metabolism
- N-Acetyl-D-glucosamine 6-phosphate <-> N-Acetyl-D-glucosamine 1-phosphate in the cytosol. Phosphoacetylglucosamine mutase (EC 5.4.2.3), no gene assigned.

Propanoate metabolism
- ATP + CoA + Propionate (n-C3:0) -> AMP + Propanoyl-CoA + Diphosphate in the cytosol. Acetyl-CoA synthase (propionate) (EC 6.2.1.17), encoded by WP_073611414.1 or WP_073613289.1 or WP_073614066.1 or WP_073614291.1 or WP_073615176.1 or WP_073616339.1.
- CoA + NAD+ + (S)-Methylmalonate semialdehyde -> CO2 + NADH + Propanoyl-CoA in the cytosol. (S)-Methylmalonate semialdehyde:NAD+ oxidoreductase (CoA-propanoylating) (EC 1.2.1.27), encoded by WP_073611625.1 or WP_073615125.1.

Nucleotides
- DAMP + DATP <-> 2 DADP in the cytosol. Adenylate kinase (d form), encoded by WP_073613190.1.
- ATP + H+ + Sulfate -> Adenosine 5'-phosphosulfate + Diphosphate in the cytosol. Sulfate adenylyltransferase (EC 2.7.7.4), encoded by WP_073612516.1 or WP_073617139.1.

Purine synthesis
- Adenosine + GTP -> AMP + GDP + H+ in the cytosol. Adenosine kinase, encoded by WP_073613283.1.
- Adenosine + DGTP -> AMP + DGDP + H+ in the cytosol. Adenosine kinase, encoded by WP_073613283.1.

Stickland Reaction
- 2-Oxoglutarate + D-Alanine <-> D-Glutamate + Pyruvate in the cytosol. D-alanine transaminase (EC 2.6.1.21), encoded by WP_073613941.1.

Glycerolipid metabolism
- D-Glyceraldehyde + H+ + NADPH -> Glycerol + NADP+ in the cytosol. Alcohol dehydrogenase  glycerol  NADP (EC 1.1.1.72), encoded by WP_073613869.1.
- ATP + Dihydroxyacetone -> ADP + Dihydroxyacetone phosphate + H+ in the cytosol. Dihydroxyacetone kinase (EC 2.7.1.29), encoded by WP_084553661.1.

1 2 Propanediol Catabolism
- H+ + NADH + Propanal <-> NAD+ + 1-Propanol in the cytosol. Alcohol dehydrogenase Propanal (EC 1.1.1.202), encoded by WP_084553276.1.
- CoA + NAD+ + Propanal <-> H+ + NADH + Propanoyl-CoA in the cytosol. Methylmalonate-semialdehyde dehydrogenase (propanol) (EC 1.2.1.87), encoded by WP_073611625.1.

Tryptophan metabolism
- H2O + NAD+ + Indole 3 acetaldehyde -> 2 H+ + NADH + Indole 3 acetate in the cytosol. Aldehyde dehydrogenase (indole-3-acetaldehyde, NAD) (EC 1.2.1.3), no gene assigned.
- 2-Oxoglutarate + L-Tryptophan <-> L-Glutamate + Indolepyruvate in the cytosol. Tryptophan transaminase (EC 2.6.1.27), encoded by WP_073612985.1 or WP_073613450.1 or WP_073615548.1.

Purine metabolism
- Allantoin [extracellular space] + H+ [extracellular space] <-> Allantoin [cytosol] + H+ [cytosol]. Allantoin transport in via proton symport, encoded by WP_073611624.1.

Urea cycle/amino group metabolism
- L-Arginine + H2O -> Ornithine + Urea in the cytosol. Arginase (EC 3.5.3.1), encoded by WP_073614179.1.

Respiratory chain
- 2 H+ [cytosol] + 2 Ferricytochrome c-553 [cytosol] + Menaquinol 6 [cytosol] -> 4 H+ [extracellular space] + Menaquinone 6 [cytosol] + 2 Ferrocytochrome c-553 [cytosol]. BC10 new, no gene assigned.
- D-Lactate + Menaquinone 6 -> Pyruvate + Menaquinol 6 in the cytosol. LDH D1, encoded by WP_073611986.1.

ROS Detoxification
- 2 H+ + Hydrogen peroxide + 2 Ferrocytochrome c-553 -> 2 H2O + 2 Ferricytochrome c-553 in the cytosol. CCP (EC 1.11.1.5), encoded by WP_073617370.1.

Alternate Carbon and Nitrogen source, Amines and Polyamines Metabolism
- H2O + Choline sulfate -> Choline + H+ + Sulfate in the cytosol. CHOLINE-SULFATASE-RXN (EC 3.1.6.6), encoded by WP_084553851.1.

Other Amino Acid Metabolism
- D-Alanine + H2O + O2 -> Hydrogen peroxide + Ammonium + Pyruvate in the cytosol. D amino acid oxidase (EC 1.4.3.3), encoded by WP_084553408.1.
- L-Alanine + Reduced glutathione -> Cys-Gly + 5 L Glutamyl L alanine in the cytosol. G glutamyltransferase (EC 2.3.2.2), encoded by WP_073614851.1.

Fructose and mannose metabolism
- D-Fructose 1-phosphate <-> Dihydroxyacetone phosphate + D-Glyceraldehyde in the cytosol. D Fructose 1 phosphate D glyceraldehyde 3 phosphate lyase (EC 4.1.2.13), encoded by WP_073615137.1.
- GTP + H+ + D-Mannose 1-phosphate -> GDP-D-mannose + Diphosphate in the cytosol. Mannose 1 phosphate guanylyltransferase (EC 2.7.7.13), encoded by WP_084553744.1.

Methane metabolism
- Formate + NAD+ -> CO2 + NADH in the cytosol. Formate dehydrogenase (EC 1.2.1.2), encoded by (WP_073613708.1 and WP_073613848.1) or (WP_073613708.1 and WP_084553923.1).

Phosphate and sulfur
- O2 + Butanesulfonate + Flavin mononucleotide reduced -> Butanal + FMN + H+ + H2O + Sulfite in the cytosol. FMN dependent monooxygenase  butanesulfonate, no gene assigned.

Galactose metabolism
- Alpha-D-Galactose 1-phosphate + H+ + UTP <-> Diphosphate + UDPgalactose in the cytosol. Galactose 1 phosphate uridylyltransferase (EC 2.7.7.64), encoded by WP_073612501.1.

Glycine, serine and threonine metabolism
- Glycine + H+ + Lipoylprotein -> CO2 + S Aminomethyldihydrolipoylprotein in the cytosol. Glycine-cleavage complex (EC 1.4.4.2), encoded by (WP_073613894.1 and WP_073613895.1) or (WP_073613894.1 and WP_073613895.1 and WP_073613896.1 and WP_073615883.1).
- L-Serine -> H+ + Pyruvate + Ammonia in the cytosol. SER AL (EC 4.3.1.19), encoded by WP_073612734.1.

One carbon pool by folate
- 5,6,7,8-Tetrahydrofolate + S Aminomethyldihydrolipoylprotein -> 5,10-Methylenetetrahydrofolate + Ammonium + Dihydrolipolprotein in the cytosol. Glycine cleavage complex (EC 2.1.2.10), encoded by WP_073613897.1 or (WP_073613896.1 and WP_073613897.1).

Membrane Metabolism
- 5 L Glutamyl L alanine -> L-Alanine + 5-Oxoproline in the cytosol. GGLUCT2, no gene assigned.

Glyoxylate Metabolism
- ATP + (R)-Glycerate -> 3-Phospho-D-glycerate + ADP + H+ in the cytosol. Glycerate kinase (EC 2.7.1.31), encoded by WP_073613326.1.
- Glyoxylate + H+ + NADH -> Glycolate + NAD+ in the cytosol. Glycolate dehydrogenase (NAD) (EC 1.1.1.79), encoded by WP_073613278.1.

Glyoxylate and dicarboxylate metabolism
- Glycolate + O2 -> Glyoxylate + Hydrogen peroxide in the cytosol. Glycolate oxidase (EC 1.1.3.15), encoded by WP_073614697.1.
- Glycine + H2O + O2 -> Glyoxylate + Hydrogen peroxide + Ammonium in the cytosol. Glycine oxidase (EC 1.4.3.19, 1.4.3.3), encoded by WP_084553408.1.

Calvin cycle/Pentose phosphate pathway
- (R)-S-Lactoylglutathione <-> Reduced glutathione + Methylglyoxal in the cytosol. Glyoxalase I; Ni-dependent (EC 4.4.1.5), no gene assigned.

Glutathione metabolism
- 2 Reduced glutathione + Hydrogen peroxide -> Oxidized glutathione + 2 H2O in the cytosol. Glutathione peridoxase (EC 1.11.1.9), encoded by WP_073616132.1.
- ATP + 2 H2O + 5-Oxoproline -> ADP + L-Glutamate + H+ + Phosphate in the cytosol. 5-Oxoproline amidohydrolase (ATP-hydrolysing) (ir) (EC 3.5.2.9), encoded by WP_073614042.1.

Putative Transporters
- 3-hydroxycinnamic acid [extracellular space] + H+ [extracellular space] <-> 3-hydroxycinnamic acid [cytosol] + H+ [cytosol]. 3-hydroxycinnamic acid transport via proton symport, reversible, no gene assigned.
- 3-(3-hydroxy-phenyl)propionate [extracellular space] + H+ [extracellular space] <-> 3-(3-hydroxy-phenyl)propionate [cytosol] + H+ [cytosol]. 3-(3-hydroxyphenyl)propionate transport via proton symport, reversible, no gene assigned.

Tyrosine metabolism
- 2-Hydroxyhepta-2-4-dienedioate <-> 2-Oxohept-3-ene-1,7-dioate in the cytosol. 2-hydroxyhepta-2,4-diene-1,7-dioate isomerase, encoded by WP_073611896.1 or WP_073613670.1.

Terpenoid backbone biosynthesis
- Hydroxymethylglutaryl CoA -> Acetoacetate + Acetyl-CoA in the cytosol. Hydroxymethylglutaryl-CoA lyase (EC 4.1.3.4), encoded by WP_073613284.1.

Channel-type facilitator
- Potassium [cytosol] + H+ [extracellular space] -> H+ [cytosol] + Potassium [extracellular space]. Potassium transport out via proton antiport, encoded by WP_073615804.1.

Starch and sucrose metabolism
- H2O + Maltose -> 2 D-Glucose in the cytosol. Alpha glucosidase (EC 3.2.1.20), encoded by WP_073615031.1.

Inositol phosphate metabolism
- D-Glucose 6-phosphate -> 1D-myo-Inositol 1-phosphate in the cytosol. Myo Inositol 1 phosphate synthase (EC 5.5.1.4), encoded by WP_073616064.1.

Inositol Metabolism
- CoA + Malonate semialdehyde + NAD+ -> Acetyl-CoA + CO2 + NADH in the cytosol. Methylmalonate-semialdehyde dehydrogenase (malonic semialdehyde) (EC 1.2.1.27), encoded by WP_073611625.1.

Nicotinate and nicotinamide metabolism
- H+ + Nicotinate + 5-Phospho-alpha-D-ribose 1-diphosphate -> Nicotinate D-ribonucleotide + Diphosphate in the cytosol. NAPRTase (EC 2.4.2.11), encoded by WP_073612807.1.

Other
- H+ + Ammonia <-> Ammonium in the cytosol. Ammomnium proton dissociation, spontaneous (no gene).

Biomass and maintenance functions
- ATP + H2O -> ADP + H+ + Phosphate in the cytosol. Nucleoside-triphosphatase (ATP) (EC 3.6.4.9), encoded by WP_073612186.1 or WP_073613773.1 or WP_073615987.1.
- ATP + H2O -> ADP + H+ + Phosphate in the cytosol. ATP maintenance requirement (EC 3.6.1.15, 3.6.1.3, 3.6.1.5), spontaneous (no gene).

Nitrite metabolism
- Nitrate + Reduced thioredoxin -> H2O + Nitrite + Oxidized thioredoxin in the cytosol. NTRARz, encoded by WP_073614778.1.

TCA cycle
- ATP + Bicarbonate + Pyruvate -> ADP + H+ + Oxaloacetate + Phosphate in the cytosol. Pyruvate carboxylase (EC 6.4.1.1), encoded by WP_073613120.1 or WP_073613658.1 or WP_073613724.1 or (WP_073615181.1 and WP_073615185.1).
- NAD+ + Dihydrolipoamide -> H+ + NADH + Lipoamide in the cytosol. Pyruvate dehydrogenase (dihydrolipoamide dehydrogenase) reversible (EC 1.8.1.4), no gene assigned.

Gluconeogenesis
- H+ + Pyruvate + Lipoamide -> CO2 + S-Acetyldihydrolipoamide in the cytosol. Pyruvate dehydrogenase (lipoamide) (EC 1.2.4.1), encoded by WP_073614649.1.
- CoA + S-Acetyldihydrolipoamide <-> Acetyl-CoA + Dihydrolipoamide in the cytosol. Pyruvate dehydrogenase (dihydrolipoamide) reversible (EC 2.3.1.12), encoded by WP_073614648.1.

Fatty Acid Metabolism
- H2O + Phosphatidylethanolamine (dihexadecanoyl, n-C16:0) -> 2-Acyl-sn-glycero-3-phosphoethanolamine (n-C16:0) + H+ + Hexadecanoate (n-C16:0) in the cytosol. PLIPA1E160 (EC 3.1.1.32), no gene assigned.
- H2O + Phosphatidylethanolamine (dioctadecanoyl, n-C18:0) -> 2-Acyl-sn-glycero-3-phosphoethanolamine (n-C18:0) + H+ + Octadecanoate (n-C18:0) in the cytosol. PLIPA1E180 (EC 3.1.1.32), no gene assigned.

Respiration
- ATP + Diphosphate -> ADP + Inorganic triphosphate in the cytosol. Polyphosphate kinase, encoded by WP_073611455.1 or WP_073611468.1.
- ATP + Phosphate -> ADP + Diphosphate in the cytosol. Polyphosphate kinase, encoded by WP_073611455.1 or WP_073611468.1.

Redox Metabolism
- Hydrogen peroxide + Methanol -> Formaldehyde + 2 H2O in the cytosol. Peroxidase (multiple substrates) (EC 1.11.1.7), encoded by WP_073613523.1.

Raffinose Metabolism
- H2O + Raffinose -> D-Fructose + Melibiose in the cytosol. Raffinose hydrolyzing enzyme (EC 3.2.1.26), encoded by WP_073614740.1.

Glycogen and sucrose metabolism
- D-Fructose 6-phosphate + UDPglucose -> H+ + Sucrose 6-phosphate + UDP in the cytosol. Sucrose phosphate synthase (EC 2.4.1.14), encoded by WP_073615154.1.

Alanine, aspartate and glutamate metabolism
- Pyruvate + L-Serine <-> L-Alanine + Hydroxypyruvate in the cytosol. Serine-pyruvate aminotransferase (EC 2.6.1.51), no gene assigned.

Oxidoreduction of electron transfer metabolites
- H+ + NADPH + Succinyl-CoA <-> CoA + NADP+ + Succinic semialdehyde in the cytosol. Succinyl-coA reductase (NADPH) (EC 1.2.1.76), encoded by WP_073614828.1.

SUCC transport
- ATP [cytosol] + H2O [cytosol] + Succinate [extracellular space] -> ADP [cytosol] + H+ [cytosol] + Phosphate [cytosol] + Succinate [cytosol]. Succinate transport via ABC system, encoded by WP_084554493.1.

FUM transport
- Succinate [cytosol] + Fumarate [extracellular space] <-> Fumarate [cytosol] + Succinate [extracellular space]. Succinate:fumarate antiporter, encoded by WP_073614849.1.

SUC transport
- ATP [cytosol] + H2O [cytosol] + Sucrose [extracellular space] -> ADP [cytosol] + H+ [cytosol] + Phosphate [cytosol] + Sucrose [cytosol]. Sucrose transport in via ABC transport, no gene assigned.

Sulfur Cysteine and methionine metabolism
- 8 H+ + Sulfite + 6 Reduced ferredoxin -> 3 H2O + Hydrogen sulfide + 6 Oxidized ferredoxin in the cytosol. Ferredoxin-sulfite reductase (EC 1.8.7.1), no gene assigned.

Lipopolysaccharide biosynthesis
- DTDP-L-rhamnose + NADP+ <-> DTDP-4-dehydro-6-deoxy-L-mannose + H+ + NADPH in the cytosol. DTDP-4-dehydrorhamnose reductase (EC 1.1.1.133), encoded by WP_073615442.1.

Cofactor and Prosthetic Group Metabolism
- Hydrogen peroxide + Reduced thioredoxin -> 2 H2O + Oxidized thioredoxin in the cytosol. Hydrogen peroxide reductase (thioredoxin) (EC 1.11.1.16), encoded by (WP_073612695.1 and WP_073613718.1) or (WP_073612695.1 and WP_073615621.1).

Glycine, serine, alanine, and threonine metabolism
- L-Allo-threonine -> Acetaldehyde + Glycine in the cytosol. L-allo-Threonine Aldolase (EC 4.1.2.5), encoded by WP_073613180.1.
- L-Threonine -> Acetaldehyde + Glycine in the cytosol. Threonine aldolase (EC 4.1.2.5), encoded by WP_073613180.1 or WP_073613839.1.

ATP-driven transport
- ATP [cytosol] + H2O [cytosol] + L-Threonine [extracellular space] -> ADP [cytosol] + H+ [cytosol] + Phosphate [cytosol] + L-Threonine [cytosol]. L-threonine transport via ABC system, encoded by WP_073616756.1 and WP_073616758.1 and WP_073616760.1 and WP_073616762.1 and WP_084554104.1.

Thiamine metabolism
- H2O + Thiamin -> 4-Amino-5-hydroxymethyl-2-methylpyrimidine + 4-Methyl-5-(2-hydroxyethyl)-thiazole + H+ in the cytosol. Thiaminase (EC 3.5.99.2), no gene assigned.

UREA CYCLE
- 2 H+ + H2O + Urea -> CO2 + 2 Ammonium in the cytosol. Urease (EC 3.5.1.5), no gene assigned.